Organism: Capsella rubella. Proteins placed by automatic annotation (unreviewed entries).

Sub-pathway: CoA from (R)-pantothenate
Step 1 of 5: pantothenate kinase (EC 2.7.1.33). Genes: CARUB_v10004099mg (R0F1G3)
  (R)-pantothenate + ATP = (R)-4'-phosphopantothenate + ADP + H(+) [RHEA:16373]
  (R)-4'-phosphopantothenate + H2O = (R)-pantothenate + phosphate [RHEA:68332]
  (R)-4'-phosphopantetheine + H2O = (R)-pantetheine + phosphate [RHEA:68328]
  (R)-4'-phosphopantetheine sulfonate + H2O = (R)-pantetheine sulfonate + phosphate [RHEA:68336]

Pathway: coenzyme A biosynthesis (cofactor biosynthesis) in Capsella rubella.
